Alpha-ribazole biosynthesis in Methylosinus sporium

Class: Nucleoside biosynthesis. Proteins placed by automatic annotation (unreviewed entries).

Sub-pathway: alpha-ribazole from 5,6-dimethylbenzimidazole
Step 1 of 2: nicotinate-nucleotide--dimethylbenzimidazole phosphoribosyltransferase (EC 2.4.2.21). Genes: cobT (C5689_12965, A0A2U1SP99)
  5,6-dimethylbenzimidazole + nicotinate beta-D-ribonucleotide = alpha-ribazole 5'-phosphate + nicotinate + H(+) [RHEA:11196]
